Organism: Physcomitrium patens
Source: MapMan bin assignment (PLAZA 5.0)

Genes assigned to this bin (2):
- LOC112284561 (pyridoxal kinase)
- LOC112288136 (pyridoxal kinase)

MapMan bin: External stimuli response > salinity > SOS (Salt Overly Sensitive) signalling pathway > pyridoxal kinase (SOS4/SNO1)
Identifier: 26.6.1.3
Parent bin: External stimuli response > salinity > SOS (Salt Overly Sensitive) signalling pathway
